EMBL GEMs Rhizobium rhizogenes NBRC 13257, a genome-scale metabolic model of Rhizobium rhizogenes NBRC 13257: subsystems with one or two reactions
The model file names no subsystems; reactions are grouped by the subsystem or pathway that their identifiers have in BiGG, VMH, KEGG or MetaCyc, so a group may be only a fragment of its pathway.

Benzoate degradation
- CoA + 3-Oxoadipyl-CoA -> Acetyl-CoA + Succinyl-CoA in the cytosol. 3-oxoadipyl-CoA thiolase (EC 2.3.1.174), encoded by WP_007692300.1 or WP_042474368.1 or WP_042476715.1.

Urea cycle and metabolism of amino groups
- 4-Aminobutanal + H2O + NADP+ -> 4-Aminobutanoate + 2 H+ + NADPH in the cytosol. 4-Aminobutyraldehyde:NAD+ oxidoreductase (EC 1.2.1.3), encoded by WP_034515839.1.

Coenzymes and prosthetic groups
- 5-amino-1-(5-phospho-D-ribosyl)imidazole + H2O -> 4-Amino-5-hydroxymethyl-2-methylpyrimidine + Glycolaldehyde + 0.5 O2 + Phosphate in the cytosol. 4 amino 5 hydroxymethyl 2 methylpyrimidine synthetase, encoded by WP_042470791.1.

Purine metabolism (De novo)
- 5-amino-1-(5-phospho-D-ribosyl)imidazole + ATP + CO2 + H2O -> 5-amino-1-(5-phospho-D-ribosyl)imidazole-4-carboxylate + ADP + 2 H+ + Phosphate in the cytosol. Phosphoribosylaminoimidazole carboxylase  ATP dependent, encoded by WP_012652301.1 and WP_042473522.1.

Amino Acid Metabolism
- L-Alanine + H2O + NAD+ -> H+ + NADH + Ammonium + Pyruvate in the cytosol. L-alanine dehydrogenase (EC 1.4.1.1), encoded by WP_007690891.1.
- N2-Acetyl-L-ornithine + L-Glutamate <-> N-Acetyl-L-glutamate + Ornithine in the cytosol. Ornithine transacetylase (EC 2.3.1.35), encoded by WP_012652601.1 or WP_042471755.1.

Stickland Reaction
- 2-Oxoglutarate + D-Alanine <-> D-Glutamate + Pyruvate in the cytosol. D-alanine transaminase (EC 2.6.1.21), encoded by WP_037221931.1.

Redox Metabolism
- Hydrogen peroxide + Methanol -> Formaldehyde + 2 H2O in the cytosol. Peroxidase (multiple substrates) (EC 1.11.1.7), encoded by WP_015917738.1.
- Formaldehyde + H2O + NAD+ -> Formate + 2 H+ + NADH in the cytosol. Aldehyde dehydrogenase  formaldehyde  NAD (EC 1.2.1.46), encoded by WP_012651744.1 or WP_015917968.1.

Ubiquinone Biosynthesis
- 2-Demethylmenaquinone 8 + S-Adenosyl-L-methionine + H+ -> S-Adenosyl-L-homocysteine + Menaquinol 8 in the cytosol. S-adenosylmethione:2-demthylmenaquinone methyltransferase (menaquinone 8), encoded by WP_012650708.1.

Phenylalanine, tyrosine and tryptophan biosynthesis
- Chorismate + Ammonium -> Anthranilate + H+ + H2O + Pyruvate in the cytosol. Anthranilate synthase 2 (EC 4.1.3.27), no gene assigned.

Urea cycle/amino group metabolism
- L-Arginine + H2O -> Ornithine + Urea in the cytosol. Arginase (EC 3.5.3.1), encoded by WP_080705520.1.

Glycine, serine and threonine metabolism
- Betaine aldehyde + H2O + NAD+ -> Glycine betaine + 2 H+ + NADH in the cytosol. Betaine-aldehyde dehydrogenase (EC 1.2.1.8), encoded by WP_012651092.1 or WP_015917968.1.

Alternate Carbon and Nitrogen source, Amines and Polyamines Metabolism
- Betaine aldehyde + H2O + NADP+ -> Glycine betaine + 2 H+ + NADPH in the cytosol. Betaine-aldehyde dehydrogenase (EC 1.2.1.8), encoded by WP_012651092.1 or WP_015917968.1.
- H2O + Choline sulfate -> Choline + H+ + Sulfate in the cytosol. CHOLINE-SULFATASE-RXN (EC 3.1.6.6), encoded by WP_042473913.1.

Starch and sucrose metabolism
- H2O + Cellobiose -> 2 D-Glucose in the cytosol. Beta-glucosidase (EC 3.2.1.74), encoded by WP_042476645.1 or WP_042477160.1.
- H2O + Maltose -> 2 D-Glucose in the cytosol. Alpha glucosidase (EC 3.2.1.20), encoded by WP_007700121.1 or WP_012651995.1.

Aromatic Compounds Degradation, Toluene Pathway
- O2 + Catechol -> 2-Hydroxymuconate semialdehyde in the cytosol. Catechol 2 3 dioxygenase (EC 1.13.11.2), encoded by WP_042469754.1.
- H2O + 2-Hydroxymuconate semialdehyde -> Formate + 2 H+ + 2-Oxopent-4-enoate in the cytosol. 2 hydroxymuconic semi aldehyde (EC 3.7.1.9), encoded by WP_042477453.1.

Cellulose Metabolism
- Phosphate + Cellobiose <-> D-Glucose 1-phosphate + D-Glucose in the cytosol. Cellobiose phosphorylase (EC 2.4.1.20), encoded by WP_042471298.1.

Transport, ABC system
- ATP [cytosol] + H2O [cytosol] + Choline sulfate [periplasm] -> ADP [cytosol] + H+ [cytosol] + Phosphate [cytosol] + Choline sulfate [cytosol]. Choline sulfate ABC transporter, encoded by WP_042473989.1 and WP_042476947.1 and WP_042476963.1.
- ATP [cytosol] + H2O [cytosol] + Urea [periplasm] -> ADP [cytosol] + H+ [cytosol] + Phosphate [cytosol] + Urea [cytosol]. Urea transport via ABC system (periplasm), encoded by WP_007689924.1 and WP_012652111.1 and WP_012652112.1 and WP_042472567.1 and WP_042473189.1.

Folate biosynthesis
- Dihydroneopterin -> Glycolaldehyde + 2 Amino 4 hydroxy 6 hydroxymethyl 7 8 dihydropteridine in the cytosol. Dihydroneopterin aldolase, encoded by WP_007696397.1.
- 4-Aminobenzoate + 2 Amino 4 hydroxy 6 hydroxymethyl 7 8 dihydropteridine -> Dihydropteroate + H2O in the cytosol. Dihydropteroate synthase, encoded by WP_037218526.1.

Riboflavin metabolism
- GTP + 3 H2O -> Formate + 2 H+ + Diphosphate + 2 5 Diamino 6 hydroxy 4 5 phosphoribosylamino pyrimidine in the cytosol. GTP cyclohydrolase II, encoded by WP_042474111.1.
- H+ + H2O + 2 5 Diamino 6 hydroxy 4 5 phosphoribosylamino pyrimidine -> 5-Amino-6-(5'-phosphoribosylamino)uracil + Ammonium in the cytosol. Diaminohydroxyphosphoribosylaminopyrimidine deaminase, encoded by WP_007692796.1.

Tetrahydrobiopterin
- H+ + NADH + 6,7-Dihydrobiopterin -> NAD+ + Tetrahydrobiopterin in the cytosol. 6,7-dihydropteridine reductase (EC 1.5.1.34), no gene assigned.

Methane metabolism
- Formate + NAD+ -> CO2 + NADH in the cytosol. Formate dehydrogenase (EC 1.2.1.2), encoded by (WP_034518811.1 and WP_042471686.1) or (WP_042471686.1 and WP_042472343.1) or (WP_007690081.1 and WP_042471676.1 and WP_042471678.1 and WP_042471682.1).

Photosynthesis
- H+ + NADP+ + 2 Reduced ferredoxin <-> NADPH + 2 Oxidized ferredoxin in the cytosol. Ferredoxin---NADP+ reductase (EC 1.18.1.2), no gene assigned.
- H+ + NADPH + 0.5 O2 -> H2O + NADP+ in the cytosol. Mehler reaction (EC 1.6.3.2), encoded by WP_080705526.1.

Glucan Metabolism
- 3 H2O + Beta-1,3/1,4-glucan (Barley, n=4, Glc beta1->3,4 Glc) -> 4 D-Glucose in the cytosol. Glucan hydrolysis by beta-1,4- and beta-1,3 glucosidase, encoded by WP_042476645.1 or WP_042477160.1 or WP_049783236.1.
- 5 H2O + Beta-1,3/1,4-glucan (Barley, n=6, Glc beta1->3,4 Glc) -> 6 D-Glucose in the cytosol. Glucan hydrolysis by beta-1,4- and beta-1,3 glucosidase, encoded by WP_042476645.1 or WP_042477160.1 or WP_049783236.1.

Calvin cycle/Pentose phosphate pathway
- (R)-S-Lactoylglutathione <-> Reduced glutathione + Methylglyoxal in the cytosol. Glyoxalase I; Ni-dependent (EC 4.4.1.5), encoded by WP_007691012.1.

Purine metabolism
- Guanosine + H2O -> Guanine + D-Ribose in the cytosol. Gnnuc (EC 3.2.2.8), encoded by WP_042473950.1.

Glutathione metabolism
- 2 Reduced glutathione + Hydrogen peroxide -> Oxidized glutathione + 2 H2O in the cytosol. Glutathione peridoxase (EC 1.11.1.9), encoded by WP_042476380.1.
- ATP + 2 H2O + 5-Oxoproline -> ADP + L-Glutamate + H+ + Phosphate in the cytosol. 5-Oxoproline amidohydrolase (ATP-hydrolysing) (ir) (EC 3.5.2.9), encoded by WP_042474725.1 or WP_042474728.1.

Terpenoid backbone biosynthesis
- Hydroxymethylglutaryl CoA -> Acetoacetate + Acetyl-CoA in the cytosol. Hydroxymethylglutaryl-CoA lyase (EC 4.1.3.4), encoded by WP_012651106.1.
- 2-C-methyl-D-erythritol 2,4-cyclodiphosphate + NADPH -> 1-hydroxy-2-methyl-2-(E)-butenyl 4-diphosphate + H2O + NADP+ in the cytosol. 2C-methyl-D-erythritol 2,4 cyclodiphosphate dehydratase, encoded by WP_007692318.1.

Pyrimidine metabolism
- Cytidine + ITP -> CMP + H+ + IDP in the cytosol. ITP:cytidine 5'-phosphotransferase (EC 2.7.1.48), encoded by WP_012650898.1 or WP_052365199.1.
- ITP + Uridine -> H+ + IDP + UMP in the cytosol. Uridine kinase (ITP:Uridine) (EC 2.7.1.48), encoded by WP_012650898.1 or WP_052365199.1.

Fatty acid elongation
- Acetyl-CoA + 20 H+ + 7 Malonyl-CoA + 14 NADPH -> 7 CO2 + 8 CoA + 6 H2O + Hexadecanoate (n-C16:0) + 14 NADP+ in the cytosol. B-ketoacyl synthetase (palmitate, n-C16:0) (EC 2.3.1.85), encoded by WP_034520346.1 and WP_042475513.1.

Channel-type facilitator
- Potassium [cytosol] + H+ [extracellular space] -> H+ [cytosol] + Potassium [extracellular space]. Potassium transport out via proton antiport, encoded by WP_012651143.1 or WP_012651144.1 or WP_012651145.1 or WP_012651146.1 or WP_012651148.1 or WP_037223598.1.

Laminarine Metabolism
- H2O + Laminaribiose -> 2 D-Glucose in the cytosol. Laminaribiase, encoded by WP_042476645.1 or WP_042477160.1.
- 14 H2O + Laminarin (n=30 repeat units, beta -1,3 glc) -> 15 Laminaribiose in the extracellular space. Laminarinase (extracellular), encoded by WP_049783236.1.

Inositol phosphate metabolism
- D-Glucose 6-phosphate -> 1D-myo-Inositol 1-phosphate in the cytosol. Myo Inositol 1 phosphate synthase (EC 5.5.1.4), encoded by WP_042474399.1.

1 2 Propanediol Catabolism
- CoA + NAD+ + Propanal <-> H+ + NADH + Propanoyl-CoA in the cytosol. Methylmalonate-semialdehyde dehydrogenase (propanol) (EC 1.2.1.87), encoded by WP_042474201.1.

Inositol Metabolism
- CoA + Malonate semialdehyde + NAD+ -> Acetyl-CoA + CO2 + NADH in the cytosol. Methylmalonate-semialdehyde dehydrogenase (malonic semialdehyde) (EC 1.2.1.27), encoded by WP_042474201.1.

Mannitol Metabolism
- NAD+ + D-Mannitol -> D-Fructose + H+ + NADH in the cytosol. Mannitol dehydrogenase (fructose) (EC 1.1.1.67), encoded by WP_042472745.1.
- NAD+ + D-Mannitol <-> H+ + D-Mannose + NADH in the cytosol. Mannitol dehydrogenase (EC 1.1.1.255), encoded by WP_042472745.1.

Nicotinate and nicotinamide metabolism
- H+ + Nicotinate + 5-Phospho-alpha-D-ribose 1-diphosphate -> Nicotinate D-ribonucleotide + Diphosphate in the cytosol. NAPRTase (EC 2.4.2.11), encoded by WP_007702951.1.

Other
- H+ + Ammonia <-> Ammonium in the cytosol. Ammomnium proton dissociation, spontaneous (no gene).

Biomass and maintenance functions
- ATP + H2O -> ADP + H+ + Phosphate in the cytosol. Nucleoside-triphosphatase (ATP) (EC 3.6.4.9), encoded by WP_007690238.1 or WP_007703330.1.
- ATP + H2O -> ADP + H+ + Phosphate in the cytosol. ATP maintenance requirement (EC 3.6.1.15, 3.6.1.3, 3.6.1.5), spontaneous (no gene).

Nitrite metabolism
- Nitrate + Reduced thioredoxin -> H2O + Nitrite + Oxidized thioredoxin in the cytosol. NTRARz, encoded by WP_007697523.1.

Gluconeogenesis
- H+ + Pyruvate + Lipoamide -> CO2 + S-Acetyldihydrolipoamide in the cytosol. Pyruvate dehydrogenase (lipoamide) (EC 1.2.4.1), encoded by WP_012651372.1 or WP_042477621.1.
- CoA + S-Acetyldihydrolipoamide <-> Acetyl-CoA + Dihydrolipoamide in the cytosol. Pyruvate dehydrogenase (dihydrolipoamide) reversible (EC 2.3.1.12), no gene assigned.

Homogentisate Pathway
- O2 + L-Phenylalanine + Tetrahydrobiopterin -> H2O + L-Tyrosine + 6,7-Dihydrobiopterin in the cytosol. L-Phenylalanine,tetrahydrobiopterin:oxygen oxidoreductase (4-hydroxylating) Phenylalanine, tyrosine and tryptophan biosynthesis EC:1.14.16.1, encoded by WP_007700492.1.

Respiration
- ATP + Diphosphate -> ADP + Inorganic triphosphate in the cytosol. Polyphosphate kinase, encoded by WP_007702632.1 or WP_012650909.1.
- ATP + Phosphate -> ADP + Diphosphate in the cytosol. Polyphosphate kinase, encoded by WP_012650909.1.

Vitamin B6 metabolism
- O2 + Pyridoxine -> Hydrogen peroxide + Pyridoxal in the cytosol. Pyridoxine oxidase (EC 1.4.3.5), encoded by WP_007703644.1.

PEP-dependent transporter
- Phosphoenolpyruvate [cytosol] + D-Sorbitol [extracellular space] -> Pyruvate [cytosol] + D-Sorbitol 6-phosphate [cytosol]. D-sorbitol transport via PEP:Pyr PTS, no gene assigned.

Secondary transporters
- H+ [extracellular space] + D-Sorbitol [extracellular space] -> H+ [cytosol] + D-Sorbitol [cytosol]. D sorbitol transport in via proton symport, no gene assigned.

Cofactor Metabolism
- Isochorismate + Succinic semialdehyde -> 2-Succinyl-6-hydroxy-2,4-cyclohexadiene-1-carboxylate + Pyruvate in the cytosol. SHCHCS, no gene assigned.

Oxidoreduction of electron transfer metabolites
- H+ + NADPH + Succinyl-CoA <-> CoA + NADP+ + Succinic semialdehyde in the cytosol. Succinyl-coA reductase (NADPH) (EC 1.2.1.76), encoded by WP_007690352.1.

SUCC transport
- ATP [cytosol] + H2O [cytosol] + Succinate [extracellular space] -> ADP [cytosol] + H+ [cytosol] + Phosphate [cytosol] + Succinate [cytosol]. Succinate transport via ABC system, encoded by WP_042472750.1.

Lipopolysaccharide biosynthesis
- DTDP-L-rhamnose + NADP+ <-> DTDP-4-dehydro-6-deoxy-L-mannose + H+ + NADPH in the cytosol. DTDP-4-dehydrorhamnose reductase (EC 1.1.1.133), encoded by WP_042475306.1.

Cofactor and Prosthetic Group Metabolism
- Hydrogen peroxide + Reduced thioredoxin -> 2 H2O + Oxidized thioredoxin in the cytosol. Hydrogen peroxide reductase (thioredoxin) (EC 1.11.1.16), encoded by WP_042476380.1 or (WP_007698608.1 and WP_012651555.1).

ATP-driven transport
- ATP [cytosol] + H2O [cytosol] + L-Threonine [extracellular space] -> ADP [cytosol] + H+ [cytosol] + Phosphate [cytosol] + L-Threonine [cytosol]. L-threonine transport via ABC system, encoded by WP_007689938.1 and WP_007689941.1 and WP_034516144.1 and WP_034516146.1 and WP_042476407.1.

Tryptophan metabolism
- 2-Oxoglutarate + L-Tryptophan <-> L-Glutamate + Indolepyruvate in the cytosol. Tryptophan transaminase (EC 2.6.1.27), encoded by WP_007695657.1 or WP_012650430.1 or WP_042472522.1 or WP_042476366.1.

UREA CYCLE
- 2 H+ + H2O + Urea -> CO2 + 2 Ammonium in the cytosol. Urease (EC 3.5.1.5), encoded by WP_007689915.1 and WP_007689919.1 and WP_007689920.1.